Cell cycle organisation > germline development > gamete fusion > gamete adhesion factor (GEX2)
Zostera marina, MapMan bin assignment (PLAZA 5.0)

Identifier: 13.7.2.3
Parent bin: Cell cycle organisation > germline development > gamete fusion

Genes assigned to this bin (1):
- Zosma01g40020
